AGORA2 Lysinibacillus sphaericus OT4b49: Transport, extracellular (part 3 of 3)
Organism: Lysinibacillus sphaericus OT4b49
161 reactions and 165 genes.
Reactions are grouped by the subsystem they have in other AGORA2 strains.

87. Glycyl-L-tyrosine transport via ABC system
   ATP [cytoplasm] + Glycyl-L-tyrosine [extracellular] + H2O [cytoplasm] => ADP [cytoplasm] + Glycyl-L-tyrosine [cytoplasm] + H+ [cytoplasm] + phosphate [cytoplasm]
   Genes: Lysinibacillus_sphaericus_OT4b49__.RAST.CDS.1556 or Lysinibacillus_sphaericus_OT4b49__.RAST.CDS.3026 or Lysinibacillus_sphaericus_OT4b49__.RAST.CDS.973 or Lysinibacillus_sphaericus_OT4b49__.RAST.CDS.3003 or Lysinibacillus_sphaericus_OT4b49__.RAST.CDS.3362 or Lysinibacillus_sphaericus_OT4b49__.RAST.CDS.1130 or Lysinibacillus_sphaericus_OT4b49__.RAST.CDS.1068 or Lysinibacillus_sphaericus_OT4b49__.RAST.CDS.338 or Lysinibacillus_sphaericus_OT4b49__.RAST.CDS.342 or Lysinibacillus_sphaericus_OT4b49__.RAST.CDS.1553 or Lysinibacillus_sphaericus_OT4b49__.RAST.CDS.1128 or Lysinibacillus_sphaericus_OT4b49__.RAST.CDS.340 or Lysinibacillus_sphaericus_OT4b49__.RAST.CDS.1554 or Lysinibacillus_sphaericus_OT4b49__.RAST.CDS.3552 or Lysinibacillus_sphaericus_OT4b49__.RAST.CDS.344 or Lysinibacillus_sphaericus_OT4b49__.RAST.CDS.343 or Lysinibacillus_sphaericus_OT4b49__.RAST.CDS.1555 or Lysinibacillus_sphaericus_OT4b49__.RAST.CDS.1067 or Lysinibacillus_sphaericus_OT4b49__.RAST.CDS.3363 or Lysinibacillus_sphaericus_OT4b49__.RAST.CDS.972 or Lysinibacillus_sphaericus_OT4b49__.RAST.CDS.3553 or Lysinibacillus_sphaericus_OT4b49__.RAST.CDS.3027 or Lysinibacillus_sphaericus_OT4b49__.RAST.CDS.337 or Lysinibacillus_sphaericus_OT4b49__.RAST.CDS.3002 or Lysinibacillus_sphaericus_OT4b49__.RAST.CDS.1129 or Lysinibacillus_sphaericus_OT4b49__.RAST.CDS.1070 or Lysinibacillus_sphaericus_OT4b49__.RAST.CDS.975 or Lysinibacillus_sphaericus_OT4b49__.RAST.CDS.118 or Lysinibacillus_sphaericus_OT4b49__.RAST.CDS.3361 or Lysinibacillus_sphaericus_OT4b49__.RAST.CDS.3030 or Lysinibacillus_sphaericus_OT4b49__.RAST.CDS.1551 or Lysinibacillus_sphaericus_OT4b49__.RAST.CDS.1126 or Lysinibacillus_sphaericus_OT4b49__.RAST.CDS.346 or Lysinibacillus_sphaericus_OT4b49__.RAST.CDS.2999 or Lysinibacillus_sphaericus_OT4b49__.RAST.CDS.341 or Lysinibacillus_sphaericus_OT4b49__.RAST.CDS.3555

88. Glycine Reversible Transport via Proton Symport
   Glycine [extracellular] + H+ [extracellular] <=> Glycine [cytoplasm] + H+ [cytoplasm]
   Genes: Lysinibacillus_sphaericus_OT4b49__.RAST.CDS.2397

89. H2O Transport via Diffusion
   H2O [extracellular] <=> H2O [cytoplasm]

90. Heme transport via ABC system, EC 3.6.3.41
   ATP [cytoplasm] + H2O [cytoplasm] + Protoheme [extracellular] => ADP [cytoplasm] + H+ [cytoplasm] + Protoheme [cytoplasm] + phosphate [cytoplasm]

91. Mercury (Hg+2) ABC transporter
   ATP [cytoplasm] + H2O [cytoplasm] + Hg2+ [cytoplasm] => ADP [cytoplasm] + H+ [cytoplasm] + Hg2+ [extracellular] + phosphate [cytoplasm]
   Genes: Lysinibacillus_sphaericus_OT4b49__.RAST.CDS.3608 or Lysinibacillus_sphaericus_OT4b49__.RAST.CDS.4083 or Lysinibacillus_sphaericus_OT4b49__.RAST.CDS.3381 or Lysinibacillus_sphaericus_OT4b49__.RAST.CDS.1117

92. Hypoxanthine transport irreversible
   Hypoxanthine [extracellular] => Hypoxanthine [cytoplasm]
   Genes: Lysinibacillus_sphaericus_OT4b49__.RAST.CDS.3474

93. L-isoleucine transport via ABC system
   ATP [cytoplasm] + H2O [cytoplasm] + L-isoleucine [extracellular] => ADP [cytoplasm] + H+ [cytoplasm] + L-isoleucine [cytoplasm] + phosphate [cytoplasm]
   Genes: Lysinibacillus_sphaericus_OT4b49__.RAST.CDS.3940 or Lysinibacillus_sphaericus_OT4b49__.RAST.CDS.3944 or Lysinibacillus_sphaericus_OT4b49__.RAST.CDS.3942 or Lysinibacillus_sphaericus_OT4b49__.RAST.CDS.3941 or Lysinibacillus_sphaericus_OT4b49__.RAST.CDS.3943

94. L-isoleucine reversible transport via proton symport
   H+ [extracellular] + L-isoleucine [extracellular] <=> H+ [cytoplasm] + L-isoleucine [cytoplasm]
   Genes: Lysinibacillus_sphaericus_OT4b49__.RAST.CDS.1086 or Lysinibacillus_sphaericus_OT4b49__.RAST.CDS.11

95. Inosine Transport in via Proton Symport, Reversible
   H+ [extracellular] + Inosine [extracellular] <=> H+ [cytoplasm] + Inosine [cytoplasm]
   Genes: Lysinibacillus_sphaericus_OT4b49__.RAST.CDS.3007

96. L-leucine transport via ABC system
   ATP [cytoplasm] + H2O [cytoplasm] + L-leucine [extracellular] => ADP [cytoplasm] + H+ [cytoplasm] + L-leucine [cytoplasm] + phosphate [cytoplasm]
   Genes: Lysinibacillus_sphaericus_OT4b49__.RAST.CDS.3940 or Lysinibacillus_sphaericus_OT4b49__.RAST.CDS.3944 or Lysinibacillus_sphaericus_OT4b49__.RAST.CDS.3942 or Lysinibacillus_sphaericus_OT4b49__.RAST.CDS.3941 or Lysinibacillus_sphaericus_OT4b49__.RAST.CDS.3943

97. L-leucine reversible transport via proton symport
   H+ [extracellular] + L-leucine [extracellular] <=> H+ [cytoplasm] + L-leucine [cytoplasm]
   Genes: Lysinibacillus_sphaericus_OT4b49__.RAST.CDS.11 or Lysinibacillus_sphaericus_OT4b49__.RAST.CDS.1086

98. L-Lactate Reversible Transport via Proton Symport
   H+ [extracellular] + L-lactate [extracellular] <=> H+ [cytoplasm] + L-lactate [cytoplasm]
   Genes: Lysinibacillus_sphaericus_OT4b49__.RAST.CDS.1734

99. maltose transport via ABC system, EC 3.6.3.19
   ATP [cytoplasm] + H2O [cytoplasm] + Maltose [extracellular] => ADP [cytoplasm] + H+ [cytoplasm] + Maltose [cytoplasm] + phosphate [cytoplasm]
   Genes: Lysinibacillus_sphaericus_OT4b49__.RAST.CDS.134

100. maltose transport via PEP:Pyr PTS
   Maltose [extracellular] + Phosphoenolpyruvate [cytoplasm] => Maltose 6-phosphate [cytoplasm] + Pyruvate [cytoplasm]
   Genes: unknown genes and Lysinibacillus_sphaericus_OT4b49__.RAST.CDS.1197

101. Malate transport via proton symport (2 H)
   2 H+ [extracellular] + L-malate [extracellular] => 2 H+ [cytoplasm] + L-malate [cytoplasm]
   Genes: Lysinibacillus_sphaericus_OT4b49__.RAST.CDS.2528

102. L-malate reversible transport via proton symport
   H+ [extracellular] + L-malate [extracellular] <=> H+ [cytoplasm] + L-malate [cytoplasm]
   Genes: Lysinibacillus_sphaericus_OT4b49__.RAST.CDS.213

103. D-mannose transport via PEP:Pyr PTS
   D-Mannose [extracellular] + Phosphoenolpyruvate [cytoplasm] => D-Mannose 6-phosphate [cytoplasm] + Pyruvate [cytoplasm]
   Genes: Lysinibacillus_sphaericus_OT4b49__.RAST.CDS.1197 and unknown genes

104. L-methionyl-L-alanine transport via ABC system
   ATP [cytoplasm] + H2O [cytoplasm] + L-methionyl-L-alanine [extracellular] => ADP [cytoplasm] + H+ [cytoplasm] + L-methionyl-L-alanine [cytoplasm] + phosphate [cytoplasm]
   Genes: Lysinibacillus_sphaericus_OT4b49__.RAST.CDS.342 or Lysinibacillus_sphaericus_OT4b49__.RAST.CDS.338 or Lysinibacillus_sphaericus_OT4b49__.RAST.CDS.3362 or Lysinibacillus_sphaericus_OT4b49__.RAST.CDS.1130 or Lysinibacillus_sphaericus_OT4b49__.RAST.CDS.3003 or Lysinibacillus_sphaericus_OT4b49__.RAST.CDS.1068 or Lysinibacillus_sphaericus_OT4b49__.RAST.CDS.3026 or Lysinibacillus_sphaericus_OT4b49__.RAST.CDS.1556 or Lysinibacillus_sphaericus_OT4b49__.RAST.CDS.973 or Lysinibacillus_sphaericus_OT4b49__.RAST.CDS.1554 or Lysinibacillus_sphaericus_OT4b49__.RAST.CDS.1553 or Lysinibacillus_sphaericus_OT4b49__.RAST.CDS.1128 or Lysinibacillus_sphaericus_OT4b49__.RAST.CDS.340 or Lysinibacillus_sphaericus_OT4b49__.RAST.CDS.344 or Lysinibacillus_sphaericus_OT4b49__.RAST.CDS.3552 or Lysinibacillus_sphaericus_OT4b49__.RAST.CDS.343 or Lysinibacillus_sphaericus_OT4b49__.RAST.CDS.1555 or Lysinibacillus_sphaericus_OT4b49__.RAST.CDS.1067 or Lysinibacillus_sphaericus_OT4b49__.RAST.CDS.3363 or Lysinibacillus_sphaericus_OT4b49__.RAST.CDS.972 or Lysinibacillus_sphaericus_OT4b49__.RAST.CDS.3553 or Lysinibacillus_sphaericus_OT4b49__.RAST.CDS.3027 or Lysinibacillus_sphaericus_OT4b49__.RAST.CDS.337 or Lysinibacillus_sphaericus_OT4b49__.RAST.CDS.1129 or Lysinibacillus_sphaericus_OT4b49__.RAST.CDS.3002 or Lysinibacillus_sphaericus_OT4b49__.RAST.CDS.1070 or Lysinibacillus_sphaericus_OT4b49__.RAST.CDS.3030 or Lysinibacillus_sphaericus_OT4b49__.RAST.CDS.3361 or Lysinibacillus_sphaericus_OT4b49__.RAST.CDS.118 or Lysinibacillus_sphaericus_OT4b49__.RAST.CDS.975 or Lysinibacillus_sphaericus_OT4b49__.RAST.CDS.3555 or Lysinibacillus_sphaericus_OT4b49__.RAST.CDS.2999 or Lysinibacillus_sphaericus_OT4b49__.RAST.CDS.341 or Lysinibacillus_sphaericus_OT4b49__.RAST.CDS.346 or Lysinibacillus_sphaericus_OT4b49__.RAST.CDS.1126 or Lysinibacillus_sphaericus_OT4b49__.RAST.CDS.1551

105. D-methionine transport via ABC system
   ATP [cytoplasm] + H2O [cytoplasm] + D-Methionine [extracellular] => ADP [cytoplasm] + H+ [cytoplasm] + D-Methionine [cytoplasm] + phosphate [cytoplasm]
   Genes: unknown gene and (Lysinibacillus_sphaericus_OT4b49__.RAST.CDS.3140 or Lysinibacillus_sphaericus_OT4b49__.RAST.CDS.4433) and (Lysinibacillus_sphaericus_OT4b49__.RAST.CDS.4431 or Lysinibacillus_sphaericus_OT4b49__.RAST.CDS.3141)

106. L-methionine S-oxide transport via ABC system
   ATP [cytoplasm] + H2O [cytoplasm] + L-Methionine Sulfoxide [extracellular] => ADP [cytoplasm] + H+ [cytoplasm] + L-Methionine Sulfoxide [cytoplasm] + phosphate [cytoplasm]
   Genes: (Lysinibacillus_sphaericus_OT4b49__.RAST.CDS.3141 or Lysinibacillus_sphaericus_OT4b49__.RAST.CDS.4431) and (Lysinibacillus_sphaericus_OT4b49__.RAST.CDS.3140 or Lysinibacillus_sphaericus_OT4b49__.RAST.CDS.4433) and unknown gene

107. L-methionine R-oxide transport via ABC system
   ATP [cytoplasm] + H2O [cytoplasm] + L-methionine-R-sulfoxide [extracellular] => ADP [cytoplasm] + H+ [cytoplasm] + L-methionine-R-sulfoxide [cytoplasm] + phosphate [cytoplasm]
   Genes: (Lysinibacillus_sphaericus_OT4b49__.RAST.CDS.4431 or Lysinibacillus_sphaericus_OT4b49__.RAST.CDS.3141) and unknown gene and (Lysinibacillus_sphaericus_OT4b49__.RAST.CDS.4433 or Lysinibacillus_sphaericus_OT4b49__.RAST.CDS.3140)

108. L-methionine transport via ABC system
   ATP [cytoplasm] + H2O [cytoplasm] + L-methionine [extracellular] => ADP [cytoplasm] + H+ [cytoplasm] + L-methionine [cytoplasm] + phosphate [cytoplasm]
   Genes: (Lysinibacillus_sphaericus_OT4b49__.RAST.CDS.3141 or Lysinibacillus_sphaericus_OT4b49__.RAST.CDS.4431) and (Lysinibacillus_sphaericus_OT4b49__.RAST.CDS.4433 or Lysinibacillus_sphaericus_OT4b49__.RAST.CDS.3140) and unknown gene

109. mannitol transport via PEP:Pyr PTS
   D-Mannitol [extracellular] + Phosphoenolpyruvate [cytoplasm] => D-Mannitol 1-phosphate [cytoplasm] + Pyruvate [cytoplasm]
   Genes: Lysinibacillus_sphaericus_OT4b49__.RAST.CDS.1197 and unknown genes

110. manganese transport via ABC system, EC 3.6.3.35
   ATP [cytoplasm] + H2O [cytoplasm] + Mn2+ [extracellular] => ADP [cytoplasm] + H+ [cytoplasm] + Mn2+ [cytoplasm] + phosphate [cytoplasm]
   Genes: Lysinibacillus_sphaericus_OT4b49__.RAST.CDS.2190 and Lysinibacillus_sphaericus_OT4b49__.RAST.CDS.2187 and Lysinibacillus_sphaericus_OT4b49__.RAST.CDS.2188 and Lysinibacillus_sphaericus_OT4b49__.RAST.CDS.2189

111. manganese transport in via proton symport
   H+ [extracellular] + Mn2+ [extracellular] => H+ [cytoplasm] + Mn2+ [cytoplasm]
   Genes: Lysinibacillus_sphaericus_OT4b49__.RAST.CDS.4259

112. molybdate transport via ABC system, EC 3.6.3.29
   ATP [cytoplasm] + H2O [cytoplasm] + Molybdate [extracellular] => ADP [cytoplasm] + H+ [cytoplasm] + Molybdate [cytoplasm] + phosphate [cytoplasm]
   Genes: Lysinibacillus_sphaericus_OT4b49__.RAST.CDS.2155

113. Sodium Proton Antiporter (H:Na Is 1:1)
   H+ [extracellular] + Sodium [cytoplasm] <=> H+ [cytoplasm] + Sodium [extracellular]
   Genes: (Lysinibacillus_sphaericus_OT4b49__.RAST.CDS.4193 and unknown genes and Lysinibacillus_sphaericus_OT4b49__.RAST.CDS.4188 and unknown genes and Lysinibacillus_sphaericus_OT4b49__.RAST.CDS.4347)

114. Transport of Ammonium ion, EC 3.2.1.18
   Ammonium [extracellular] <=> Ammonium [cytoplasm]

115. O2 transport in via diffusion
   O2 [extracellular] => O2 [cytoplasm]

116. Octadecanoate transport via proton symport
   H+ [extracellular] + octadecanoate (n-C18:0) [extracellular] => H+ [cytoplasm] + octadecanoate (n-C18:0) [cytoplasm]

117. Oxalate secretion by diffusion
   oxalate(2-) [cytoplasm] => oxalate(2-) [extracellular]

118. Lead (Pb+2) ABC transporter
   ATP [cytoplasm] + H2O [cytoplasm] + Lead [cytoplasm] => ADP [cytoplasm] + H+ [cytoplasm] + Lead [extracellular] + phosphate [cytoplasm]
   Genes: Lysinibacillus_sphaericus_OT4b49__.RAST.CDS.3381 or Lysinibacillus_sphaericus_OT4b49__.RAST.CDS.1117 or Lysinibacillus_sphaericus_OT4b49__.RAST.CDS.4083 or Lysinibacillus_sphaericus_OT4b49__.RAST.CDS.3608

119. L-phenylalanine reversible transport via proton symport
   H+ [extracellular] + L-phenylalanine [extracellular] <=> H+ [cytoplasm] + L-phenylalanine [cytoplasm]
   Genes: Lysinibacillus_sphaericus_OT4b49__.RAST.CDS.3181 and unknown gene

120. phosphate transport via ABC system, EC 3.6.3.27
   ATP [cytoplasm] + H2O [cytoplasm] + phosphate [extracellular] => ADP [cytoplasm] + H+ [cytoplasm] + 2 phosphate [cytoplasm]
   Genes: Lysinibacillus_sphaericus_OT4b49__.RAST.CDS.2473 and Lysinibacillus_sphaericus_OT4b49__.RAST.CDS.2475 and Lysinibacillus_sphaericus_OT4b49__.RAST.CDS.2474 and Lysinibacillus_sphaericus_OT4b49__.RAST.CDS.2472

121. PIt6b irreversible
   H+ [extracellular] + phosphate [extracellular] => H+ [cytoplasm] + phosphate [cytoplasm]
   Genes: Lysinibacillus_sphaericus_OT4b49__.RAST.CDS.1205 or Lysinibacillus_sphaericus_OT4b49__.RAST.CDS.3652

122. PIt7ir
   3 Sodium [extracellular] + phosphate [extracellular] => 3 Sodium [cytoplasm] + phosphate [cytoplasm]
   Genes: Lysinibacillus_sphaericus_OT4b49__.RAST.CDS.662 or Lysinibacillus_sphaericus_OT4b49__.RAST.CDS.2482

123. Pantothenate sodium symporter
   Sodium [extracellular] + (R)-Pantothenate [extracellular] => Sodium [cytoplasm] + (R)-Pantothenate [cytoplasm]
   Genes: Lysinibacillus_sphaericus_OT4b49__.RAST.CDS.1866

124. Diphosphate export via proton symport
   H+ [cytoplasm] + Diphosphate [cytoplasm] => H+ [extracellular] + Diphosphate [extracellular]
   Genes: Lysinibacillus_sphaericus_OT4b49__.RAST.CDS.3652 or Lysinibacillus_sphaericus_OT4b49__.RAST.CDS.1205

125. 3-phenylpropionate transport via proton symport, reversible
   H+ [extracellular] + Phenylpropanoate [extracellular] <=> H+ [cytoplasm] + Phenylpropanoate [cytoplasm]
   Genes: Lysinibacillus_sphaericus_OT4b49__.RAST.CDS.1872

126. Transport of Proline via Pat4
   L-proline [extracellular] <=> L-proline [cytoplasm]
   Genes: Lysinibacillus_sphaericus_OT4b49__.RAST.CDS.2400 or Lysinibacillus_sphaericus_OT4b49__.RAST.CDS.2125

127. L-proline transport via ABC system
   ATP [cytoplasm] + H2O [cytoplasm] + L-proline [extracellular] => ADP [cytoplasm] + H+ [cytoplasm] + phosphate [cytoplasm] + L-proline [cytoplasm]
   Genes: Lysinibacillus_sphaericus_OT4b49__.RAST.CDS.1139

128. L proline transport in via proton symport
   H+ [extracellular] + L-proline [extracellular] => H+ [cytoplasm] + L-proline [cytoplasm]
   Genes: Lysinibacillus_sphaericus_OT4b49__.RAST.CDS.2400 or Lysinibacillus_sphaericus_OT4b49__.RAST.CDS.2125

129. Putrescine-ABC transport, EC 3.6.3.31
   ATP [cytoplasm] + H2O [cytoplasm] + Putrescine [extracellular] => ADP [cytoplasm] + H+ [cytoplasm] + phosphate [cytoplasm] + Putrescine [cytoplasm]
   Genes: unknown gene and Lysinibacillus_sphaericus_OT4b49__.RAST.CDS.199 and unknown gene and Lysinibacillus_sphaericus_OT4b49__.RAST.CDS.201 and unknown gene and Lysinibacillus_sphaericus_OT4b49__.RAST.CDS.200 and (Lysinibacillus_sphaericus_OT4b49__.RAST.CDS.4172 or Lysinibacillus_sphaericus_OT4b49__.RAST.CDS.202)

130. riboflavin transport in via proton symport reversible
   H+ [extracellular] + Riboflavin [extracellular] <=> H+ [cytoplasm] + Riboflavin [cytoplasm]
   Genes: Lysinibacillus_sphaericus_OT4b49__.RAST.CDS.591

131. salicin transport via PEP:Pyr PTS
   Phosphoenolpyruvate [cytoplasm] + Salicin [extracellular] => Pyruvate [cytoplasm] + Salicin 6-phosphate [cytoplasm]
   Genes: unknown genes and Lysinibacillus_sphaericus_OT4b49__.RAST.CDS.1197 and unknown genes

132. D sorbitol transport via PEPPyr PTS
   Phosphoenolpyruvate [cytoplasm] + D-glucitol [extracellular] => Pyruvate [cytoplasm] + D-Sorbitol 6-phosphate [cytoplasm]
   Genes: unknown genes and Lysinibacillus_sphaericus_OT4b49__.RAST.CDS.1197

133. L-serine reversible transport via proton symport
   H+ [extracellular] + L-serine [extracellular] <=> H+ [cytoplasm] + L-serine [cytoplasm]
   Genes: Lysinibacillus_sphaericus_OT4b49__.RAST.CDS.2397

134. sulfate transport in via proton symport
   H+ [extracellular] + sulfate [extracellular] <=> H+ [cytoplasm] + sulfate [cytoplasm]
   Genes: Lysinibacillus_sphaericus_OT4b49__.RAST.CDS.3085 or Lysinibacillus_sphaericus_OT4b49__.RAST.CDS.3009 or Lysinibacillus_sphaericus_OT4b49__.RAST.CDS.1454

135. spermidine transport via ABC system, EC 3.6.3.31
   ATP [cytoplasm] + H2O [cytoplasm] + Spermidine [extracellular] => ADP [cytoplasm] + H+ [cytoplasm] + phosphate [cytoplasm] + Spermidine [cytoplasm]
   Genes: Lysinibacillus_sphaericus_OT4b49__.RAST.CDS.199 and unknown genes and Lysinibacillus_sphaericus_OT4b49__.RAST.CDS.200 and (Lysinibacillus_sphaericus_OT4b49__.RAST.CDS.202 or Lysinibacillus_sphaericus_OT4b49__.RAST.CDS.4172) and Lysinibacillus_sphaericus_OT4b49__.RAST.CDS.201 and unknown gene

136. succinate transport via proton symport (2 H)
   2 H+ [extracellular] + Succinate [extracellular] => 2 H+ [cytoplasm] + Succinate [cytoplasm]
   Genes: Lysinibacillus_sphaericus_OT4b49__.RAST.CDS.2528

137. succinate transport via proton symport
   H+ [extracellular] + Succinate [extracellular] <=> H+ [cytoplasm] + Succinate [cytoplasm]

138. sucrose transport via PEP:Pyr PTS, EC 2.7.1.69
   Phosphoenolpyruvate [cytoplasm] + Sucrose [extracellular] => Pyruvate [cytoplasm] + Sucrose 6-phosphate [cytoplasm]
   Genes: unknown genes and Lysinibacillus_sphaericus_OT4b49__.RAST.CDS.1197

139. sulfate transport via ABC system, EC 3.6.3.25
   ATP [cytoplasm] + H2O [cytoplasm] + sulfate [extracellular] => ADP [cytoplasm] + H+ [cytoplasm] + phosphate [cytoplasm] + sulfate [cytoplasm]
   Genes: Lysinibacillus_sphaericus_OT4b49__.RAST.CDS.3090 and Lysinibacillus_sphaericus_OT4b49__.RAST.CDS.3088 and Lysinibacillus_sphaericus_OT4b49__.RAST.CDS.3089 and unknown gene

140. Thymidine Transport in via Proton Symport Reversible
   H+ [extracellular] + Thymidine [extracellular] <=> H+ [cytoplasm] + Thymidine [cytoplasm]
   Genes: Lysinibacillus_sphaericus_OT4b49__.RAST.CDS.3007

141. thiamine transport via ABC system
   ATP [cytoplasm] + H2O [cytoplasm] + Thiamin [extracellular] => ADP [cytoplasm] + H+ [cytoplasm] + phosphate [cytoplasm] + Thiamin [cytoplasm]
   Genes: unknown gene and Lysinibacillus_sphaericus_OT4b49__.RAST.CDS.509 and unknown gene

142. Thiamine Transport in via Proton Antiport
   H+ [cytoplasm] + Thiamin [extracellular] <=> H+ [extracellular] + Thiamin [cytoplasm]
   Genes: Lysinibacillus_sphaericus_OT4b49__.RAST.CDS.1182

143. trehalose transport via PEP:Pyr PTS, EC 2.7.1.69
   Phosphoenolpyruvate [cytoplasm] + Trehalose [extracellular] => Pyruvate [cytoplasm] + alpha,alpha-Trehalose 6-phosphate [cytoplasm]
   Genes: unknown genes and Lysinibacillus_sphaericus_OT4b49__.RAST.CDS.1197 and unknown gene

144. L-tryptophan reversible transport via proton symport
   H+ [extracellular] + L-tryptophan [extracellular] <=> H+ [cytoplasm] + L-tryptophan [cytoplasm]
   Genes: Lysinibacillus_sphaericus_OT4b49__.RAST.CDS.3279 or Lysinibacillus_sphaericus_OT4b49__.RAST.CDS.3181

145. thiosulfate transport via ABC system, EC 3.6.3.25
   ATP [cytoplasm] + H2O [cytoplasm] + thiosulfate(2-) [extracellular] => ADP [cytoplasm] + H+ [cytoplasm] + phosphate [cytoplasm] + thiosulfate(2-) [cytoplasm]
   Genes: Lysinibacillus_sphaericus_OT4b49__.RAST.CDS.3090

146. L-tyrosine reversible transport via proton symport
   H+ [extracellular] + L-tyrosine [extracellular] <=> H+ [cytoplasm] + L-tyrosine [cytoplasm]
   Genes: Lysinibacillus_sphaericus_OT4b49__.RAST.CDS.3181

147. uracil transport in via proton symport
   H+ [extracellular] + uracil [extracellular] => H+ [cytoplasm] + uracil [cytoplasm]
   Genes: Lysinibacillus_sphaericus_OT4b49__.RAST.CDS.1182 or Lysinibacillus_sphaericus_OT4b49__.RAST.CDS.327

148. Uridine Transport in via Proton Symport Reversible
   H+ [extracellular] + Uridine [extracellular] <=> H+ [cytoplasm] + Uridine [cytoplasm]
   Genes: Lysinibacillus_sphaericus_OT4b49__.RAST.CDS.3007

149. L-valine transport via ABC system
   ATP [cytoplasm] + H2O [cytoplasm] + L-valine [extracellular] => ADP [cytoplasm] + H+ [cytoplasm] + phosphate [cytoplasm] + L-valine [cytoplasm]
   Genes: Lysinibacillus_sphaericus_OT4b49__.RAST.CDS.3940 or Lysinibacillus_sphaericus_OT4b49__.RAST.CDS.3944 or Lysinibacillus_sphaericus_OT4b49__.RAST.CDS.3942 or Lysinibacillus_sphaericus_OT4b49__.RAST.CDS.3941 or Lysinibacillus_sphaericus_OT4b49__.RAST.CDS.3943

150. L-valine reversible transport via proton symport
   H+ [extracellular] + L-valine [extracellular] <=> H+ [cytoplasm] + L-valine [cytoplasm]
   Genes: Lysinibacillus_sphaericus_OT4b49__.RAST.CDS.11 or Lysinibacillus_sphaericus_OT4b49__.RAST.CDS.1086

151. xanthine transport in via proton symport
   H+ [extracellular] + Xanthine [extracellular] => H+ [cytoplasm] + Xanthine [cytoplasm]
   Genes: Lysinibacillus_sphaericus_OT4b49__.RAST.CDS.4267 or Lysinibacillus_sphaericus_OT4b49__.RAST.CDS.616

152. Major Facilitator (Mfs) Tcdb:2.A.18.6.3
   L-glutamate [extracellular] + Sodium [extracellular] => L-glutamate [cytoplasm] + Sodium [cytoplasm]
   Genes: Lysinibacillus_sphaericus_OT4b49__.RAST.CDS.4089 or Lysinibacillus_sphaericus_OT4b49__.RAST.CDS.986 or Lysinibacillus_sphaericus_OT4b49__.RAST.CDS.2077

153. Major Facilitator(MFS) TCDB:2.A.1.14.6
   Chloride [extracellular] <=> Chloride [cytoplasm]

154. Copper transport via ABC system, EC 3.6.3.4
   ATP [cytoplasm] + Cu2+ [extracellular] + H2O [cytoplasm] => ADP [cytoplasm] + Cu2+ [cytoplasm] + H+ [cytoplasm] + phosphate [cytoplasm]
   Genes: Lysinibacillus_sphaericus_OT4b49__.RAST.CDS.3608 or Lysinibacillus_sphaericus_OT4b49__.RAST.CDS.4083 or Lysinibacillus_sphaericus_OT4b49__.RAST.CDS.1117 or Lysinibacillus_sphaericus_OT4b49__.RAST.CDS.3381

155. Copper export via ATPase, EC 3.6.3, 3.6.3.4
   ATP [cytoplasm] + Cu2+ [cytoplasm] + H2O [cytoplasm] => ADP [cytoplasm] + Cu2+ [extracellular] + H+ [cytoplasm] + phosphate [cytoplasm]
   Genes: Lysinibacillus_sphaericus_OT4b49__.RAST.CDS.3381 or Lysinibacillus_sphaericus_OT4b49__.RAST.CDS.1117 or Lysinibacillus_sphaericus_OT4b49__.RAST.CDS.3608 or Lysinibacillus_sphaericus_OT4b49__.RAST.CDS.4083

156. Fumarate transport via diffusion
   Fumarate [cytoplasm] <=> Fumarate [extracellular]
   Genes: Lysinibacillus_sphaericus_OT4b49__.RAST.CDS.2527 or Lysinibacillus_sphaericus_OT4b49__.RAST.CDS.213

157. Fumarate transport via proton symport (2 H)
   Fumarate [extracellular] + 2 H+ [extracellular] => Fumarate [cytoplasm] + 2 H+ [cytoplasm]
   Genes: Lysinibacillus_sphaericus_OT4b49__.RAST.CDS.2528

158. L-lysine reversible transport via proton symport
   H+ [extracellular] + L-lysine [extracellular] <=> H+ [cytoplasm] + L-lysine [cytoplasm]
   Genes: Lysinibacillus_sphaericus_OT4b49__.RAST.CDS.4252

159. L-lysine transport out via proton antiport (cytoplasm to extracellular)
   H+ [extracellular] + L-lysine [cytoplasm] => H+ [cytoplasm] + L-lysine [extracellular]
   Genes: Lysinibacillus_sphaericus_OT4b49__.RAST.CDS.2314 or Lysinibacillus_sphaericus_OT4b49__.RAST.CDS.1875 or Lysinibacillus_sphaericus_OT4b49__.RAST.CDS.2303

160. magnesium transport via ABC system, EC 3.6.3.2
   ATP [cytoplasm] + H2O [cytoplasm] + magnesium [extracellular] => ADP [cytoplasm] + H+ [cytoplasm] + magnesium [cytoplasm] + phosphate [cytoplasm]

161. magnesium transport in/out via permease (no H+)
   magnesium [cytoplasm] <=> magnesium [extracellular]
   Genes: Lysinibacillus_sphaericus_OT4b49__.RAST.CDS.3928 or Lysinibacillus_sphaericus_OT4b49__.RAST.CDS.2649